Pathway: Carbon fixation pathways in prokaryotes - Fermentimonas caenicola
KEGG pathway pbt00720
Organism: Fermentimonas caenicola (Prokaryotes > Bacteria > Bacteroidota > Fermentimonas)
Derived from the reference map by orthology, which does not show that the pathway is active here.
Only part of this genome's gene assignments is listed here.
Class: Metabolism > Energy metabolism

[Phosphate acetyltransferase-acetate kinase pathway, acetyl-CoA => acetate (module M00579, complete in this genome)]
Step 1: Acetyl-CoA <=> Acetyl phosphate. Acetyl-CoA + Orthophosphate <=> CoA + Acetyl phosphate (R00230, EC 2.3.1.8). Catalysed by phosphate acetyltransferase: ptaT (ING2E5B_0144).
Step 2: Acetyl phosphate <=> Acetate. ATP + Acetate <=> ADP + Acetyl phosphate (R00315, EC 2.7.2.1). Catalysed by acetate kinase: ackA (ING2E5B_0142).

[Reductive citrate cycle (Arnon-Buchanan cycle) (module M00173, partly present)]
Step 1: Acetyl-CoA => Pyruvate. 2 Reduced ferredoxin + Acetyl-CoA + CO2 + 2 H+ <=> 2 Oxidized ferredoxin + Pyruvate + CoA (R01196, EC 1.2.7.1, 1.2.7.11). Catalysed by 2-oxoglutarate/2-oxoacid ferredoxin oxidoreductase subunit alpha: vorB (ING2E5B_0401), korA (ING2E5B_1556); pyruvate-ferredoxin/flavodoxin oxidoreductase: nifJ (ING2E5B_0258). Alternatively: Pyruvate + CoA + Oxidized flavodoxin <=> Acetyl-CoA + CO2 + Reduced flavodoxin (R10866, EC 1.2.8.1). Catalysed by pyruvate-ferredoxin/flavodoxin oxidoreductase: nifJ.
Step 2: Pyruvate => Phosphoenolpyruvate. ATP + Pyruvate + Orthophosphate <=> AMP + Phosphoenolpyruvate + Diphosphate (R00206, EC 2.7.9.1). Catalysed by pyruvate, orthophosphate dikinase: ppdK (ING2E5B_1990).
Step 3: Phosphoenolpyruvate => Oxaloacetate. Reaction R00345.
Step 4: Oxaloacetate => (S)-Malate. (S)-Malate + NAD+ <=> Oxaloacetate + NADH + H+ (R00342, EC 1.1.1.37). Catalysed by malate dehydrogenase: mdh (ING2E5B_1765).
Step 5: (S)-Malate <=> Fumarate. (S)-Malate <=> Fumarate + H2O (R01082, EC 4.2.1.2). Catalysed by fumarate hydratase, class I: fumA (ING2E5B_2340); fumarate hydratase, class II: fumC (ING2E5B_2339).
Step 6: Fumarate <=> Succinate. Quinone + Succinate <=> Hydroquinone + Fumarate (R02164, EC 1.3.5.1). Catalysed by succinate dehydrogenase flavoprotein subunit: sdhA (ING2E5B_0057); succinate dehydrogenase iron-sulfur subunit: frdB (ING2E5B_0056); succinate dehydrogenase cytochrome b subunit: sdhC (ING2E5B_0058).
Step 7: Succinate => Succinyl-CoA. ATP + Succinate + CoA <=> ADP + Orthophosphate + Succinyl-CoA (R00405, EC 6.2.1.5). Catalysed by succinyl-CoA synthetase alpha subunit: sucD (ING2E5B_0374); succinyl-CoA synthetase beta subunit: sucC (ING2E5B_0375).
Step 8: Succinyl-CoA => 2-Oxoglutarate. 2 Reduced ferredoxin + Succinyl-CoA + CO2 + 2 H+ <=> 2 Oxidized ferredoxin + 2-Oxoglutarate + CoA (R01197, EC 1.2.7.11, 1.2.7.3). Catalysed by 2-oxoglutarate/2-oxoacid ferredoxin oxidoreductase subunit alpha: vorB, korA.
Step 9: 2-Oxoglutarate => Isocitrate. Isocitrate + NADP+ <=> 2-Oxoglutarate + CO2 + NADPH + H+ (R00267, EC 1.1.1.42). Catalysed by isocitrate dehydrogenase: icd1 (ING2E5B_1671), icd3 (ING2E5B_1673).
Step 10: Isocitrate => cis-Aconitate. Isocitrate <=> cis-Aconitate + H2O (R01900, EC 4.2.1.3). Catalysed by aconitate hydratase A / 2-methylisocitrate dehydratase: aco2 (ING2E5B_1674).
Step 11: cis-Aconitate => Citrate. Citrate <=> cis-Aconitate + H2O (R01325, EC 4.2.1.3). Catalysed by aconitate hydratase A / 2-methylisocitrate dehydratase: aco2.
Step 12: Citrate => (3S)-Citryl-CoA. Reaction R01322.
Step 13: (3S)-Citryl-CoA => Oxaloacetate + Acetyl-CoA. Reaction R00354.

[Further reactions]
  Acetyl-CoA => Malonyl-CoA. ATP + Acetyl-CoA + HCO3- <=> ADP + Orthophosphate + Malonyl-CoA (R00742, EC 6.4.1.2). Catalysed by acetyl-CoA carboxylase, biotin carboxylase subunit: pycA (ING2E5B_1172).
  (S)-Methylmalonyl-CoA => (R)-Methylmalonyl-CoA. (R)-Methylmalonyl-CoA <=> (S)-Methylmalonyl-CoA (R02765, EC 5.1.99.1). Catalysed by methylmalonyl-CoA/ethylmalonyl-CoA epimerase: ING2E5B_1565.
  (R)-Methylmalonyl-CoA <=> Succinyl-CoA (R00833, EC 5.4.99.2). Catalysed by methylmalonyl-CoA mutase: ING2E5B_1316.
  Formate + Tetrahydrofolate => 10-Formyltetrahydrofolate. Tetrahydrofolate + Formate + ATP <=> ADP + Orthophosphate + 10-Formyltetrahydrofolate (R00943, EC 6.3.4.3). Catalysed by formate--tetrahydrofolate ligase: fhs (ING2E5B_1333).
  10-Formyltetrahydrofolate => 5,10-Methenyltetrahydrofolate. 5,10-Methenyltetrahydrofolate + H2O <=> 10-Formyltetrahydrofolate + H+ (R01655, EC 3.5.4.9). Catalysed by methylenetetrahydrofolate dehydrogenase (NADP+) / methenyltetrahydrofolate cyclohydrolase: folD (ING2E5B_1628).
  5,10-Methenyltetrahydrofolate => 5,10-Methylenetetrahydrofolate. 5,10-Methylenetetrahydrofolate + NADP+ <=> 5,10-Methenyltetrahydrofolate + NADPH (R01220, EC 1.5.1.5). Catalysed by methylenetetrahydrofolate dehydrogenase (NADP+) / methenyltetrahydrofolate cyclohydrolase: folD.
  Acetate => Acetyl-CoA. ATP + Acetate + CoA <=> AMP + Diphosphate + Acetyl-CoA (R00235, EC 6.2.1.1). Catalysed by acetyl-CoA synthetase: Acsm4 (ING2E5B_1296), acsA1 (ING2E5B_2177), acsA3 (ING2E5B_2372).

[Modules complete in this genome]
  Phosphate acetyltransferase-acetate kinase pathway, acetyl-CoA => acetate (M00579)
